S-adenosyl-L-methionine biosynthesis in Rhadina sibilatrix

Class: Amino-acid biosynthesis. Proteins placed by automatic annotation (unreviewed entries).

Sub-pathway: S-adenosyl-L-methionine from L-methionine
Step 1 of 1: methionine adenosyltransferase (EC 2.5.1.6). Genes: Mat1a (RHASIB_R13986, A0A7L2MG32), Mat2a (RHASIB_R08826, A0A7L2MTE0)
  L-methionine + ATP + H2O = S-adenosyl-L-methionine + phosphate + diphosphate [RHEA:21080]

Not placed at a step:
Other members. Genes: Mat2b (RHASIB_R03784, A0A7L2MZJ4)
